Pathway: O-Antigen repeat unit biosynthesis - Homoserinimonas hongtaonis
KEGG pathway salc00542
Organism: Homoserinimonas hongtaonis (Prokaryotes > Bacteria > Actinomycetota > Homoserinimonas)
Genes are placed on KEGG's reference pathway by orthology. The organism may not use every step.
Class: Metabolism > Glycan biosynthesis and metabolism

O-antigen is a repetitive glycan polymer synthesized as the most variable part in the lipopolysaccharide (LPS) biosynthesis (map00541). Structural diversity of O-antigen repeat units results from genetic diversity as summarized here for completely sequenced Escherichia coli genomes, many of which are for pathogenic strains.

Genes:
- C2138_04005: undecaprenyl-phosphate alpha-N-acetylglucosaminyl 1-phosphate transferase [K02851; EC 2.7.8.33, 2.7.8.35]
